Organism: Lupinus albus
Source: MapMan bin assignment (PLAZA 5.0)

Genes assigned to this bin (5):
Lalb_Chr15g0083751, Lalb_Chr15g0083761, Lalb_Chr18g0052081, Lalb_Chr18g0052091, Lalb_Chr02g0158851

MapMan bin: Cell wall organisation > pectin > modification and degradation > polygalacturonase activities > polygalacturonase (QRT3)
Identifier: 21.3.5.1.2
Parent bin: Cell wall organisation > pectin > modification and degradation > polygalacturonase activities
